Thiamine diphosphate biosynthesis in Nitrosopumilus oxyclinae

Class: Cofactor biosynthesis. Proteins placed by automatic annotation (unreviewed entries).

Sub-pathway: thiamine diphosphate from thiamine phosphate
Step 1 of 1: thiamine-phosphate kinase (EC 2.7.4.16). Genes: thiL (C5F49_07515, A0A7D5REV3)
  thiamine phosphate + ATP = thiamine diphosphate + ADP [RHEA:15913]

Not placed at a step:
Member: sulfide-dependent adenosine diphosphate thiazole synthase (EC 2.4.2.59). Genes: thi4 (C5F49_05585, A0A7D5RED7)
  hydrogen sulfide + glycine + NAD(+) = ADP-5-ethyl-4-methylthiazole-2-carboxylate + nicotinamide + 3 H2O + H(+) [RHEA:55704]
